Organism: Szabonella alba. Proteins placed by automatic annotation (unreviewed entries).

Member: dTDP-4-dehydrorhamnose 3,5-epimerase (EC 5.1.3.13). Genes: rfbC (JL811_19155, A0A8K0Y2G4)
  dTDP-4-dehydro-6-deoxy-alpha-D-glucose = dTDP-4-dehydro-beta-L-rhamnose [RHEA:16969]
Member: dTDP-4-dehydrorhamnose reductase (EC 1.1.1.133). Genes: rfbD (JL811_19135, A0A8K0VFI7)
  dTDP-beta-L-rhamnose + NADP(+) = dTDP-4-dehydro-beta-L-rhamnose + NADPH + H(+) [RHEA:21796]

Pathway: dTDP-L-rhamnose biosynthesis (carbohydrate biosynthesis) in Szabonella alba.
